Glycine biosynthesis in Marinobacter antarcticus

Class: Amino-acid biosynthesis. Proteins placed by automatic annotation (unreviewed entries).

Sub-pathway: glycine from L-serine
Step 1 of 1: glycine hydroxymethyltransferase (EC 2.1.2.1). Genes: glyA (SAMN05216369_3376, A0A1M6VWA5)
  (6R)-5,10-methylene-5,6,7,8-tetrahydrofolate + glycine + H2O = (6S)-5,6,7,8-tetrahydrofolate + L-serine [RHEA:15481]
